Tetrahydrofolylpolyglutamate biosynthesis in Pedionomus torquatus

Class: Cofactor biosynthesis. Proteins placed by automatic annotation (unreviewed entries).

Member: tetrahydrofolate synthase (EC 6.3.2.17). Genes: Fpgs (PEDTOR_R01287, A0A7K6NJF8)
  (6S)-5,6,7,8-tetrahydrofolyl-(gamma-L-Glu)(n) + L-glutamate + ATP = (6S)-5,6,7,8-tetrahydrofolyl-(gamma-L-Glu)(n+1) + ADP + phosphate + H(+) [RHEA:10580]
